MapMan bin: Solute transport > carrier-mediated transport > MFS superfamily > organic phosphate/glycerol-3-phosphate permease (G3P)
Species: Manihot esculenta
Database: MapMan bin assignment (MapMan store resource 540)
Identifier: 24.2.2.8
Parent bin: Solute transport > carrier-mediated transport > MFS superfamily

Genes assigned to this bin (4):
LOC110600356 LOC110610978 LOC110617575 LOC110619234
